AGORA2 Haemophilus parainfluenzae HK2019: Exchange/demand reaction
Organism: Haemophilus parainfluenzae HK2019
171 reactions and 117 genes.
Reactions are grouped by the subsystem they have in other AGORA2 strains.

- ATP + H2O -> ADP + H+ + phosphate in the cytoplasm. Demand for ATP, Cytosolic, no gene assigned.
- -> DNA replication in the cytoplasm. DNA replication, encoded by HMPREF1119_RS01555 and HMPREF1119_RS05680 and HMPREF1119_RS08605 and WP_005697743.1 and unknown gene and HMPREF1119_RS02240 and (WP_005698221.1 or HMPREF1119_RS06130) and unknown gene and (HMPREF1119_RS01560 or HMPREF1119_RS01760) and HMPREF1119_RS06335 and (HMPREF1119_RS05825 or HMPREF1119_RS00675 or WP_005699508.1) and HMPREF1119_RS02250 and (HMPREF1119_RS07875 or WP_005697517.1) and HMPREF1119_RS05310 and unknown gene and (HMPREF1119_RS03310 or WP_005699792.1 or WP_005698560.1 or HMPREF1119_RS00195 or WP_005697363.1 or HMPREF1119_RS07170) and unknown gene and HMPREF1119_RS02920 and (HMPREF1119_RS02645 or HMPREF1119_RS00225) and (HMPREF1119_RS09145 or WP_005697983.1) and unknown gene and HMPREF1119_RS08630 and unknown gene.
- -> Protein biosynthesis in the cytoplasm. Protein biosynthesis, encoded by HMPREF1119_RS03835 and HMPREF1119_RS08225 and HMPREF1119_RS01270 and HMPREF1119_RS05385 and HMPREF1119_RS06370 and HMPREF1119_RS01480 and HMPREF1119_RS07965 and HMPREF1119_RS08220 and HMPREF1119_RS03810 and HMPREF1119_RS03245 and HMPREF1119_RS05160 and HMPREF1119_RS03935 and HMPREF1119_RS08100 and (HMPREF1119_RS03155 or HMPREF1119_RS01245) and HMPREF1119_RS03840 and unknown gene and HMPREF1119_RS03845 and HMPREF1119_RS02725 and HMPREF1119_RS05770 and HMPREF1119_RS01410 and HMPREF1119_RS03900 and HMPREF1119_RS01475 and HMPREF1119_RS01395 and HMPREF1119_RS04875 and HMPREF1119_RS08050 and HMPREF1119_RS02455 and HMPREF1119_RS03815 and HMPREF1119_RS04305 and HMPREF1119_RS01570 and HMPREF1119_RS07235 and HMPREF1119_RS05300 and HMPREF1119_RS03925 and HMPREF1119_RS05425 and HMPREF1119_RS03875 and HMPREF1119_RS01680 and unknown gene and HMPREF1119_RS03890 and HMPREF1119_RS03870 and HMPREF1119_RS07990 and HMPREF1119_RS0109970 and HMPREF1119_RS05755 and HMPREF1119_RS00200 and HMPREF1119_RS03820 and HMPREF1119_RS03915 and HMPREF1119_RS08055 and HMPREF1119_RS03885 and HMPREF1119_RS04380 and HMPREF1119_RS03905 and HMPREF1119_RS03860 and unknown gene and HMPREF1119_RS00040 and HMPREF1119_RS08080 and HMPREF1119_RS03800 and HMPREF1119_RS02880 and HMPREF1119_RS05915 and HMPREF1119_RS03930 and HMPREF1119_RS04190 and HMPREF1119_RS03895 and HMPREF1119_RS07340 and HMPREF1119_RS07970 and HMPREF1119_RS00315 and HMPREF1119_RS00035 and HMPREF1119_RS07310 and HMPREF1119_RS03910 and unknown gene and HMPREF1119_RS03920 and HMPREF1119_RS02105 and (HMPREF1119_RS03825 or HMPREF1119_RS01250) and HMPREF1119_RS03880 and HMPREF1119_RS03850 and HMPREF1119_RS01265 and HMPREF1119_RS03855 and (WP_005698871.1 or HMPREF1119_RS04060) and HMPREF1119_RS03235 and HMPREF1119_RS03230 and HMPREF1119_RS03865 and HMPREF1119_RS08075.
- -> RNA transcription in the cytoplasm. RNA transcription, encoded by unknown gene and HMPREF1119_RS00025 and (rnpA [WP_014064016.1] or HMPREF1119_RS01575) and unknown gene and HMPREF1119_RS07490 and unknown gene and HMPREF1119_RS01400 and unknown gene and HMPREF1119_RS06590 and (HMPREF1119_RS00870 or WP_005699979.1) and HMPREF1119_RS03805 and HMPREF1119_RS00030 and (WP_005697364.1 or HMPREF1119_RS00190).
Boundary reactions, cytoplasm, leaves the system: 4-Hydroxy-benzyl alcohol; 5-deoxyribose; 5-Methylthio-D-ribose; S-Adenosyl-4-methylthio-2-oxobutanoate; Sodium; Biotin; 5-Deoxyadenosine; KDO(2)-lipid IV(A) with laurate.
Boundary reactions, cytoplasm, both ways: 4,5-dihydroxy-2,3-pentanedione; Produced biomass; Sulfur.
Boundary reactions, extracellular, both ways: meso-2,6-Diaminoheptanedioate; 2-Demethylmenaquinone 8; L-dopa; 4-Amino-5-hydroxymethyl-2-methylpyrimidine; 5-Fluorouracil; 7-Aminoclonazepam; chenodeoxycholate; Acetate; N-acetyl-D-glucosamine; Adenine; Adenosine; Adenosylcobalamin; 2-Oxoglutarate; L-alanine; L-alanyl-L-aspartate; L-alanyl-L-glutamine; L-alanyl-L-glutamate; L-alanylglycine; L-alanyl-L-histidine; L-alanyl-L-leucine; L-alanyl-L-threonine; 7-Amino Nitrozepam; Arbutin; L-arginine; L-asparagine; L-aspartate; calcium(2+); Cob(I)alamin; Cob(II)alamin; Cadmium; L-cysteinylglycine; Chloramphenicol; Choline; Cholate; Citrate; Chloride; Carbon dioxide; Co2+; cytosine; Cu2+; L-cysteine; Cytidine; Clonazepam; 2-deoxyadenosine; deoxycholic acid; Deoxycytidine; Gemcitabine; 2,2-Difluorodeoxyuridine; glycochenodeoxycholate; Deoxyguanosine; Deoxyinosine; Dopamine; Deoxyuridine; 5-Fluorocytosine; Fe3+; Ferrichrome; Formate; D-Fructose; Fumarate; D-Galactose; galactitol; D-Glucosamine; glycolaldehyde; glycocholate; D-glucose; L-glutamine; L-glutamate; Glycine; Glycyl-L-asparagine; Glycyl-L-aspartate; Glycerol; Glycerol 3-phosphate; Gly-Cys; Glycyl-L-glutamine; Glycyl-L-glutamate; Glycylleucine; Glycyl-L-methionine; Glycylphenylalanine; Glycylproline; Glycyl-L-tyrosine; Guanosine; Guanine; proton; Water; Hydrogen sulfide; Hexadecanoate (n-C16:0); L-histidine; Hypoxanthine; L-isoleucine; Inosine; potassium; L-lactate; Lactulose; L-leucine; L-lysine; L-malate; Maltose; D-Mannose; methanol; D-Methionine; L-methionine; L-methionyl-L-alanine; L-methionine-R-sulfoxide; L-Methionine Sulfoxide; magnesium; Mn2+; D-Mannitol; Menaquinone 8; Nitrous oxide; Sodium; Nitrosochloramphenicol; Ammonium; NMN; Nitric oxide; Nitrite; Nitrate; Nitrazepam, Benzalin, Neozepam; O2; octadecanoate (n-C18:0); Ornithine; L-phenylalanine; Protoheme; hydrogenphosphate; Pimelate; (R)-Pantothenate; Diphosphate; Phenylpropanoate; L-proline; Putrescine; Pyridoxine; Salicin; D-glucitol; L-serine; Siroheme; sulfate; Spermidine; Succinate; Sucrose; Taurine; taurocholate; taurochenodeoxycholate; Taurodeoxycholic acid; Thiamin; Thymidine; trimethylamine; Trimethylamine N-oxide; Trehalose; L-tryptophan; thiosulfate(2-); tetradecanoate (n-C14:0).
Boundary reactions, extracellular, both ways: L-tyrosine; uracil; Uridine; L-valine; Xanthine; Zinc.